L-methionine biosynthesis via salvage pathway in Pseudomonas linyingensis

Class: Amino-acid biosynthesis. Proteins placed by automatic annotation (unreviewed entries).

Sub-pathway: L-methionine from S-methyl-5-thio-alpha-D-ribose 1-phosphate
Step 1 of 6: S-methyl-5-thioribose-1-phosphate isomerase (EC 5.3.1.23). Genes: mtnA (SAMN05216201_107183, A0A1H6Y3T5)
  5-(methylsulfanyl)-alpha-D-ribose 1-phosphate = 5-(methylsulfanyl)-D-ribulose 1-phosphate [RHEA:19989]
  5-deoxy-alpha-D-ribose 1-phosphate = 5-deoxy-D-ribulose 1-phosphate [RHEA:61296]
Step 2 of 6: methylthioribulose 1-phosphate dehydratase (EC 4.2.1.109). Genes: mtnB (SAMN05216201_103206, A0A1H6V3L9)
  5-(methylsulfanyl)-D-ribulose 1-phosphate = 5-methylsulfanyl-2,3-dioxopentyl phosphate + H2O [RHEA:15549]
Step 3 of 6: acireductone synthase (EC 3.1.3.77). Genes: mtnC (SAMN05216201_103208, A0A1H6UZ88)
  5-methylsulfanyl-2,3-dioxopentyl phosphate + H2O = 1,2-dihydroxy-5-(methylsulfanyl)pent-1-en-3-one + phosphate [RHEA:21700]
Step 5 of 6: acireductone dioxygenase (Fe(2+)-requiring) (EC 1.13.11.54); acireductone dioxygenase (Ni(2+)-requiring) (EC 1.13.11.53). Genes: mtnD (SAMN05216201_103207, A0A1H6V2M8)
  1,2-dihydroxy-5-(methylsulfanyl)pent-1-en-3-one + O2 = 4-methylsulfanyl-2-oxobutanoate + formate + 2 H(+) [RHEA:24504]
  1,2-dihydroxy-5-(methylsulfanyl)pent-1-en-3-one + O2 = 3-(methylsulfanyl)propanoate + CO + formate + 2 H(+) [RHEA:14161]
